Carbohydrate metabolism > nucleotide sugar biosynthesis > UDP-D-glucuronic acid biosynthesis > myo-inositol oxidation pathway (MIOP) > myo-inositol oxygenase
Erigeron canadensis, MapMan bin assignment (PLAZA 5.0)

Identifier: 3.13.3.2.1
Parent bin: Carbohydrate metabolism > nucleotide sugar biosynthesis > UDP-D-glucuronic acid biosynthesis > myo-inositol oxidation pathway (MIOP)

Genes assigned to this bin (2):
- ECA232G1002
- ECA236G0918
